Organism: Glonium stellatum. Proteins placed by automatic annotation (unreviewed entries).

Member: acyl-CoA oxidase (EC 1.3.3.6). Genes: AOQ84DRAFT_385223 (A0A8E2JXX8), AOQ84DRAFT_308825 (A0A8E2JYN8)
  a 2,3-saturated acyl-CoA + O2 = a (2E)-enoyl-CoA + H2O2 [RHEA:38959]

Pathway: peroxisomal fatty acid beta-oxidation (lipid metabolism) in Glonium stellatum.
